L-serine biosynthesis in Periophthalmus magnuspinnatus

Class: Amino-acid biosynthesis. Proteins placed by automatic annotation (unreviewed entries).

Sub-pathway: L-serine from 3-phospho-D-glycerate
Step 2 of 3: phosphoserine transaminase (EC 2.6.1.52). Genes: ENSPMGG00000012647.1 (A0A3B4AFK7)
  O-phospho-L-serine + 2-oxoglutarate = 3-phosphooxypyruvate + L-glutamate [RHEA:14329]
  4-(phosphooxy)-L-threonine + 2-oxoglutarate = (R)-3-hydroxy-2-oxo-4-phosphooxybutanoate + L-glutamate [RHEA:16573]
Step 3 of 3: phosphoserine phosphatase (EC 3.1.3.3). Genes: ENSPMGG00000021228.1 (A0A3B4B9C6)
  O-phospho-L-serine + H2O = L-serine + phosphate [RHEA:21208]
  O-phospho-D-serine + H2O = D-serine + phosphate [RHEA:24873]
